Organism: Homo sapiens
Evidence: text mining, prediction, high-throughput screens or automatic expansion of pathway diagrams; not curated as such by hand

Text-mined or predicted regulation:
1. ESR1 (Estrogen receptor) regulates transcription of [this gene product] [HTRIdb, PAZAR, DoRothEA confidence D; PMID 18414489]
2. HIF1A (Hypoxia-inducible factor 1-alpha) regulates transcription of [this gene product] [PAZAR, DoRothEA confidence D; PMID 21447827]
3. WT1 (Wilms tumor protein) induces transcription of [this gene product] [ExTRI, RegNetwork, TRED, DoRothEA confidence D; PMID 15613247]
4. Transcription factors without a cited paper, each regulates transcription of [this gene product]: ADNP, ARID3A, ASCL1, BACH1, BACH2, BCL6, BHLHE40, CBX2, CREB3, EBF1, ERG, FLI1, GFI1B, GLYR1, IRF9, KLF13, MYB, MYC, MYNN, NFE2, NR2F1, NR2F6, NR4A1, POU2F2, SETDB1, SOX6, TERF1, TFAP4, THAP1, USF1, USF2, YY1, ZHX2, ZNF24 [ReMap, DoRothEA confidence D]; CEBPA, E2F4, EPAS1, ETS1, FOXA1, MITF, STAT1, TAL1, TFAP2C, VDR [PAZAR, DoRothEA confidence D]; CTCF, HNF4A, RUNX1, SPI1, ZNF263 [PAZAR, ReMap, DoRothEA confidence B]; E2F1 [ENCODE-proximal, PAZAR, DoRothEA confidence D]; E2F6 [ENCODE-proximal]; EGR1 [JASPAR, PAZAR, DoRothEA confidence C]; FOS [HOCOMOCO, PAZAR, DoRothEA confidence C]; GATA3 [ARACNe-GTEx, PAZAR, DoRothEA confidence D]; MEF2B [HOCOMOCO, JASPAR, ReMap, DoRothEA confidence C]; SP1 [RegNetwork, TRED, DoRothEA confidence D]; SPIB [ARACNe-GTEx, ReMap, DoRothEA confidence C]; TCF3 [ARACNe-GTEx, HOCOMOCO, ReMap, DoRothEA confidence B]; ZFX [HOCOMOCO, ReMap, DoRothEA confidence C]

Target: NUP210
Identifier: Q8TEM1
Protein name: Nuclear pore membrane glycoprotein 210